# RNA biosynthesis > transcriptional regulation > Homeobox  transcription factor superfamily > transcription factor (WOX)

Organism: Trifolium pratense
Source: MapMan bin assignment (PLAZA 5.0)

Genes assigned to this bin (16):
- TPR.G3901
- TPR.G23306
- TPR.G14488
- TPR.G1426
- TPR.G19847
- TPR.G10651
- TPR.G38153
- TPR.G11704
- TPR.G15874
- TPR.G38359
- TPR.G3792
- TPR.G18185
- TPR.G10666
- TPR.G27874
- TPR.G15513
- TPR.G16292

Identifier: 15.5.3.6
Parent bin: RNA biosynthesis > transcriptional regulation > Homeobox  transcription factor superfamily
